Mismatch repair - Halobacterium sp. DL1
KEGG pathway hdl03430
Organism: Halobacterium sp. DL1 (Prokaryotes > Archaea > Methanobacteriota > Halobacterium)
Derived from the reference map by orthology, which does not show that the pathway is active here.
Class: Genetic Information Processing > Replication and repair

DNA mismatch repair (MMR) is a highly conserved biological pathway that plays a key role in maintaining genomic stability. MMR corrects DNA mismatches generated during DNA replication, thereby preventing mutations from becoming permanent in dividing cells. MMR also suppresses homologous recombination and was recently shown to play a role in DNA damage signaling. Defects in MMR are associated with genome-wide instability, predisposition to certain types of cancer including HNPCC, resistance to certain chemotherapeutic agents, and abnormalities in meiosis and sterility in mammalian systems. The Escherichia coli MMR pathway has been extensively studied and is well characterized. In E. coli, the mismatch-activated MutS-MutL-ATP complex licenses MutH to incise the nearest unmethylated GATC sequence. UvrD and an exonuclease generate a gap. This gap is filled by pol III and DNA ligase. The GATC sites are then methylated by Dam. Several human MMR proteins have been identified based on their homology to E. coli MMR proteins. These include human homologs of MutS and MutL. Although E. coli MutS and MutL proteins are homodimers, human MutS and MutL homologs are heterodimers. The role of hemimethylated dGATC sites as a signal for strand discrimination is not conserved from E. coli to human. Human MMR is presumed to be nick-directed in vivo, and is thought to discriminate daughter and template strands using a strand-specific nick.

Genes
- HALDL1_04700: DNA mismatch repair protein MutS [K03555]
- HALDL1_04920: DNA mismatch repair protein MutS [K03555]
- HALDL1_02080: DNA mismatch repair protein mutS [K07456]
- HALDL1_04930: DNA mismatch repair protein [K07456]
- HALDL1_04690: DNA mismatch repair protein MutL [K03572]
- HALDL1_01200: exonuclease V subunit beta [K03657; EC 5.6.2.4]
- HALDL1_03165: UvrD/REP helicase [K03657; EC 5.6.2.4]
- HALDL1_00770: exodeoxyribonuclease VII large subunit [K03601; EC 3.1.11.6]
- HALDL1_00765: exonuclease VII small subunit [K03602; EC 3.1.11.6]
- HALDL1_16330: recombinase RecJ [K07462; EC 3.1.-.-]
- ligA (HALDL1_01530): NAD-dependent DNA ligase LigA [K01972; EC 6.5.1.2]
- HALDL1_02180: DNA polymerase [K04802]
- HALDL1_04080: replication protein A [K07466]
- HALDL1_08665: DNA ligase [K10747; EC 6.5.1.1, 6.5.1.6, 6.5.1.7]
